Organism: Allium sativum
Source: MapMan bin assignment (PLAZA 5.0)

Small GTPase (5):
Asa2G03067, Asa2G05914, Asa5G05512, Asa6G04951, Asa7G04516

Nucleotide exchange factor (3):
Asa2G04585, Asa4G00955, Asa7G02107

Canonical effector (2):
Asa8G03939, Asa5G00566

Plant-specific effector (1):
Asa4G03551

MON1-CCZ1 nucleotide exchange factor complex (5):
Asa7G05451 Asa5G02713 Asa7G02530 Asa5G02714 Asa1G04717

MapMan bin: Vesicle trafficking > post-Golgi trafficking > vesicle tethering > RAB5-RAB7-dependent pathway
Identifier: 22.3.4.5
Parent bin: Vesicle trafficking > post-Golgi trafficking > vesicle tethering
Child terms with annotated genes: Vesicle trafficking > post-Golgi trafficking > vesicle tethering > RAB5-RAB7-dependent pathway > small GTPase (RAB5) (5); Vesicle trafficking > post-Golgi trafficking > vesicle tethering > RAB5-RAB7-dependent pathway > RAB5 nucleotide exchange factor (VPS9) (3); Vesicle trafficking > post-Golgi trafficking > vesicle tethering > RAB5-RAB7-dependent pathway > RAB5 canonical effector (EREX) (2); Vesicle trafficking > post-Golgi trafficking > vesicle tethering > RAB5-RAB7-dependent pathway > RAB5 plant-specific effector (PUF2) (1); Vesicle trafficking > post-Golgi trafficking > vesicle tethering > RAB5-RAB7-dependent pathway > MON1-CCZ1 RAB7 nucleotide exchange factor complex (5)
